Valine, leucine and isoleucine degradation in Photobacterium phosphoreum
Subsystem of Photobacterium_phosphoreum_A38_bc82__testmultiplegenomes.RAST.fbamodel (TheMEMOLab/SalmonMicrobialGenomeAtlas_SMGA), a genome-scale metabolic model of Photobacterium phosphoreum. It holds 8 reactions and 9 genes.
The model file names no subsystems; reactions are grouped by the subsystem or pathway that their identifiers have in BiGG, VMH, KEGG or MetaCyc, so a group may be only a fragment of its pathway.

reaction | equation | compartment | EC | gene rule | PMID
(2S,3S)-3-hydroxy-2-methylbutanoyl-CoA:NAD+ oxidoreductase | NAD + 2-methyl-3-hydroxy-butyryl-CoA ⇌ NADH + H+ + 2-Methylacetoacetyl-CoA | cytosol_0 | 1.1.1.178, 1.1.1.35 | Photobacterium_phosphoreum_A38_bc82__testmultiplegenomes.RAST.CDS.1502 or Photobacterium_phosphoreum_A38_bc82__testmultiplegenomes.RAST.CDS.2451 or Photobacterium_phosphoreum_A38_bc82__testmultiplegenomes.RAST.CDS.1501 or Photobacterium_phosphoreum_A38_bc82__testmultiplegenomes.RAST.CDS.1500 | -
acetyl CoA propanoyl CoA 2 C acetyltransferase | Acetyl-CoA + Propionyl-CoA ⇌ CoA + 2-Methylacetoacetyl-CoA | cytosol_0 | 2.3.1.16, 2.3.1.9 | Photobacterium_phosphoreum_A38_bc82__testmultiplegenomes.RAST.CDS.1503 or Photobacterium_phosphoreum_A38_bc82__testmultiplegenomes.RAST.CDS.2450 or Photobacterium_phosphoreum_A38_bc82__testmultiplegenomes.RAST.CDS.3723 | -
L-Isoleucine:2-oxoglutarate aminotransferase | 2-Oxoglutarate + L-Isoleucine ⇌ L-Glutamate + 3MOP | cytosol_0 | 2.6.1.42 | Photobacterium_phosphoreum_A38_bc82__testmultiplegenomes.RAST.CDS.2387 | -
L-Valine:2-oxoglutarate aminotransferase | 2-Oxoglutarate + L-Valine ⇌ L-Glutamate + 3-Methyl-2-oxobutanoate | cytosol_0 | 2.6.1.42, 2.6.1.6 | Photobacterium_phosphoreum_A38_bc82__testmultiplegenomes.RAST.CDS.2387 | -
L-Leucine:2-oxoglutarate aminotransferase | 2-Oxoglutarate + L-Leucine ⇌ L-Glutamate + 4MOP | cytosol_0 | 2.6.1.42, 2.6.1.6, 2.6.1.67 | Photobacterium_phosphoreum_A38_bc82__testmultiplegenomes.RAST.CDS.2387 | -
(S)-3-Hydroxyisobutyryl-CoA hydro-lyase | H2O + Methacrylyl-CoA ⇌ (S)-3-Hydroxyisobutyryl-CoA | cytosol_0 | 4.2.1.17 | Photobacterium_phosphoreum_A38_bc82__testmultiplegenomes.RAST.CDS.1502 or Photobacterium_phosphoreum_A38_bc82__testmultiplegenomes.RAST.CDS.2451 or Photobacterium_phosphoreum_A38_bc82__testmultiplegenomes.RAST.CDS.1501 or Photobacterium_phosphoreum_A38_bc82__testmultiplegenomes.RAST.CDS.1500 | -
(S)-3-Hydroxyisobutyryl-CoA hydrolase | H2O + (S)-3-Hydroxyisobutyryl-CoA → CoA + H+ + 3-Hydroxyisobutyrate | cytosol_0 | 3.1.2.4 | Photobacterium_phosphoreum_A38_bc82__testmultiplegenomes.RAST.CDS.4345 | -
(2S,3S)-3-Hydroxy-2-methylbutanoyl-CoA hydro-liase | 2-methyl-3-hydroxy-butyryl-CoA ⇌ H2O + Tiglyl-CoA | cytosol_0 | 4.2.1.17 | Photobacterium_phosphoreum_A38_bc82__testmultiplegenomes.RAST.CDS.1501 or Photobacterium_phosphoreum_A38_bc82__testmultiplegenomes.RAST.CDS.1502 or Photobacterium_phosphoreum_A38_bc82__testmultiplegenomes.RAST.CDS.2451 or Photobacterium_phosphoreum_A38_bc82__testmultiplegenomes.RAST.CDS.1500 | -

Genes: Photobacterium_phosphoreum_A38_bc82__testmultiplegenomes.RAST.CDS.4345, Photobacterium_phosphoreum_A38_bc82__testmultiplegenomes.RAST.CDS.1502, Photobacterium_phosphoreum_A38_bc82__testmultiplegenomes.RAST.CDS.2451, Photobacterium_phosphoreum_A38_bc82__testmultiplegenomes.RAST.CDS.1501, Photobacterium_phosphoreum_A38_bc82__testmultiplegenomes.RAST.CDS.1500, Photobacterium_phosphoreum_A38_bc82__testmultiplegenomes.RAST.CDS.2387, Photobacterium_phosphoreum_A38_bc82__testmultiplegenomes.RAST.CDS.1503, Photobacterium_phosphoreum_A38_bc82__testmultiplegenomes.RAST.CDS.2450, Photobacterium_phosphoreum_A38_bc82__testmultiplegenomes.RAST.CDS.3723